Pathway: Glutathione metabolism - Halomonas qinghailakensis
KEGG pathway hqn00480
Organism: Halomonas qinghailakensis (Prokaryotes > Bacteria > other Gammaproteobacteria > Halomonas)
Genes are placed on KEGG's reference pathway by orthology. The organism may not use every step.
Only part of this genome's gene assignments is listed here.
Class: Metabolism > Metabolism of other amino acids

## Glutathione biosynthesis, glutamate => glutathione (module M00118, complete in this genome)
1. L-Glutamate => gamma-L-Glutamyl-L-cysteine. ATP + L-Glutamate + L-Cysteine <=> ADP + Orthophosphate + gamma-L-Glutamyl-L-cysteine (R00894, EC 6.3.2.2). Catalysed by glutamate---cysteine ligase: gshA (M0220_13240).
2. gamma-L-Glutamyl-L-cysteine => Glutathione. ATP + gamma-L-Glutamyl-L-cysteine + Glycine <=> ADP + Orthophosphate + Glutathione (R00497, EC 6.3.2.3). Catalysed by glutathione synthase: gshB (M0220_07495).

## Further reactions
  5-Oxoproline => L-Glutamate. ATP + 5-Oxoproline + 2 H2O <=> ADP + Orthophosphate + L-Glutamate (R00251, EC 3.5.2.9). Catalysed by 5-oxoprolinase (ATP-hydrolysing) subunit B: pxpB (M0220_10255).
  NADPH + Glutathione disulfide => NADP+ + Glutathione. 2 Glutathione + NADP+ <=> Glutathione disulfide + NADPH + H+ (R00115, EC 1.8.1.7). Catalysed by glutathione reductase (NADPH): gorA (M0220_16415).
  Glutathione => Glutathione disulfide. Hydrogen peroxide + 2 Glutathione <=> Glutathione disulfide + 2 H2O (R00274, EC 1.11.1.9). Catalysed by glutathione peroxidase: M0220_12200.
  Glutathione => Cys-Gly + L-Glutamate. Glutathione + H2O <=> Cys-Gly + L-Glutamate (R00494, EC 3.4.19.13). Catalysed by gamma-glutamyltranspeptidase / glutathione hydrolase: M0220_03500, ggt (M0220_17220).
  Cys-Gly => Glycine + L-Cysteine. Cys-Gly + H2O <=> L-Cysteine + Glycine (R00899, EC 3.4.11.2). Catalysed by aminopeptidase N: pepN (M0220_14540).
  Glutathione + L-Amino acid => (5-L-Glutamyl)-L-amino acid + Cys-Gly. Glutathione + L-Amino acid <=> Cys-Gly + (5-L-Glutamyl)-L-amino acid (R01262, EC 2.3.2.2). Catalysed by gamma-glutamyltranspeptidase / glutathione hydrolase: M0220_03500, ggt.
  R-S-Glutathione => R-S-Cysteinylglycine + L-Glutamate. R-S-Glutathione + H2O <=> R-S-Cysteinylglycine + L-Glutamate (R03916, EC 2.3.2.2). Catalysed by gamma-glutamyltranspeptidase / glutathione hydrolase: M0220_03500, ggt.
  R-S-Cysteinylglycine => S-Substituted L-cysteine + Glycine. R-S-Cysteinylglycine + H2O <=> S-Substituted L-cysteine + Glycine (R04951, EC 3.4.11.2). Catalysed by aminopeptidase N: pepN.
  NADP+ => NADPH. Isocitrate + NADP+ <=> 2-Oxoglutarate + CO2 + NADPH + H+ (R00267, EC 1.1.1.42). Catalysed by isocitrate dehydrogenase: M0220_02565.
  NADP+ => NADPH. beta-D-Glucose 6-phosphate + NADP+ <=> D-Glucono-1,5-lactone 6-phosphate + NADPH + H+ (R02736, EC 1.1.1.363, 1.1.1.49). Catalysed by glucose-6-phosphate 1-dehydrogenase: zwf (M0220_00885).
  Putrescine => Spermidine. S-Adenosylmethioninamine + Putrescine <=> 5'-Methylthioadenosine + Spermidine (R01920, EC 2.5.1.16). Catalysed by spermidine synthase: speE (M0220_09110).
  Cadaverine => Aminopropylcadaverine. S-Adenosylmethioninamine + Cadaverine <=> 5'-Methylthioadenosine + Aminopropylcadaverine (R08359, EC 2.5.1.16). Catalysed by spermidine synthase: speE.

## Modules complete in this genome
  Glutathione biosynthesis, glutamate => glutathione (M00118)
